Phenylacetate degradation in Lentzea albida

Class: Aromatic compound metabolism. Proteins placed by automatic annotation (unreviewed entries).

Member: phenylacetate--CoA ligase (EC 6.2.1.30). Genes: SAMN04488000_105122 (A0A1H9K156)
  2-phenylacetate + ATP + CoA = phenylacetyl-CoA + AMP + diphosphate [RHEA:20956]
